EMBL GEMs Sulfitobacter geojensis MM 124: Amino Acid Metabolism
Organism: Sulfitobacter geojensis MM 124
5 reactions and 5 genes.
The model file names no subsystems; reactions are grouped by the subsystem or pathway that their identifiers have in BiGG, VMH, KEGG or MetaCyc, so a group may be only a fragment of its pathway.

1. L-alanine dehydrogenase (ALAD_L), EC 1.4.1.1
   L-Alanine + H2O + NAD+ -> H+ + NADH + Ammonium + Pyruvate  (cytosol)
   Genes: ald

2. Carboxyspermidine dehydrogenase (CSPMDDH), EC 1.5.1.43
   L-Aspartate 4-semialdehyde + H+ + NADPH + Putrescine -> H2O + NADP+ + Carboxyspermidine  (cytosol)
   Genes: Z947_RS0105930

3. Carboxynorspermidine decarboxylase (CSPMDDC), EC 4.1.1.96
   H+ + Carboxyspermidine -> CO2 + Spermidine  (cytosol)
   Genes: Z947_RS0105925

4. Ornithine transacetylase (ORNTAC), EC 2.3.1.35
   N2-Acetyl-L-ornithine + L-Glutamate <-> N-Acetyl-L-glutamate + Ornithine  (cytosol)
   Genes: argJ or Z947_RS0114105

5. Phosphoserine:homoserine phosphotransferase (STPT1)
   L-Homoserine + O-Phospho-L-serine -> O-Phospho-L-homoserine + L-Serine  (cytosol)

Genes: ald, Z947_RS0105925, Z947_RS0105930, argJ, Z947_RS0114105